Pantothenate and CoA biosynthesis - Arthrobacter koreensis
KEGG pathway ako00770
Organism: Arthrobacter koreensis (Prokaryotes > Bacteria > Actinomycetota > Arthrobacter)
Genes are placed on KEGG's reference pathway by orthology. The organism may not use every step.
Only part of this genome's gene assignments is listed here.
Class: Metabolism > Metabolism of cofactors and vitamins

## Coenzyme A biosynthesis, pantothenate => CoA (module M00120, complete in this genome)
Step 1: Pantothenate => D-4'-Phosphopantothenate. ATP + Pantothenate <=> ADP + D-4'-Phosphopantothenate (R03018, EC 2.7.1.33). Catalysed by type I pantothenate kinase: coaA (N9A08_12120).
Step 2: D-4'-Phosphopantothenate => (R)-4'-Phosphopantothenoyl-L-cysteine. Reaction R04230 or R04231.
Step 3: (R)-4'-Phosphopantothenoyl-L-cysteine => Pantetheine 4'-phosphate. Reaction R03269.
Step 4: Pantetheine 4'-phosphate <=> Dephospho-CoA. ATP + Pantetheine 4'-phosphate <=> Diphosphate + Dephospho-CoA (R03035, EC 2.7.7.3). Catalysed by pantetheine-phosphate adenylyltransferase: coaD (N9A08_10065).
Step 5: Dephospho-CoA => CoA. ATP + Dephospho-CoA <=> ADP + CoA (R00130, EC 2.7.1.24). Catalysed by dephospho-CoA kinase: coaE (N9A08_07915).

## Pantothenate biosynthesis, valine/L-aspartate => pantothenate (module M00119, partly present)
Step 1: L-Valine <=> 3-Methyl-2-oxobutanoic acid. L-Valine + 2-Oxoglutarate <=> 3-Methyl-2-oxobutanoic acid + L-Glutamate (R01214, EC 2.6.1.42). Catalysed by branched-chain amino acid aminotransferase: N9A08_10255.
Step 2: 3-Methyl-2-oxobutanoic acid => 2-Dehydropantoate. 5,10-Methylenetetrahydrofolate + 3-Methyl-2-oxobutanoic acid + H2O <=> Tetrahydrofolate + 2-Dehydropantoate (R01226, EC 2.1.2.11). Catalysed by 3-methyl-2-oxobutanoate hydroxymethyltransferase: panB (N9A08_06745).
Step 3: 2-Dehydropantoate <=> (R)-Pantoate. Reaction R02472.
Step 4: New starting compound: L-Aspartate => beta-Alanine. Reaction R00489.
Step 5: (R)-Pantoate + beta-Alanine => Pantothenate. ATP + (R)-Pantoate + beta-Alanine <=> AMP + Diphosphate + Pantothenate (R02473, EC 6.3.2.1). Catalysed by pantoate--beta-alanine ligase: panC (N9A08_00510).

## Further reactions
Pyruvate => (S)-2-Acetolactate. (S)-2-Acetolactate + CO2 <=> 2 Pyruvate (R00226, EC 2.2.1.6). Catalysed by acetolactate synthase I/II/III large subunit: N9A08_03150, N9A08_03220, N9A08_10320; acetolactate synthase I/III small subunit: ilvN (N9A08_10315).
(S)-2-Acetolactate => (R)-2,3-Dihydroxy-3-methylbutanoate. (R)-2,3-Dihydroxy-3-methylbutanoate + NADP+ <=> (S)-2-Acetolactate + NADPH + H+ (R04439, EC 1.1.1.86). Catalysed by ketol-acid reductoisomerase: ilvC (N9A08_10310).
(R)-2,3-Dihydroxy-3-methylbutanoate => 3-Methyl-2-oxobutanoic acid. (R)-2,3-Dihydroxy-3-methylbutanoate <=> 3-Methyl-2-oxobutanoic acid + H2O (R04441, EC 4.2.1.9). Catalysed by dihydroxy-acid dehydratase: N9A08_01760, ilvD (N9A08_10325).
5,6-Dihydrouracil => 3-Ureidopropionate. 5,6-Dihydrouracil + H2O <=> 3-Ureidopropionate (R02269, EC 3.5.2.2). Catalysed by dihydropyrimidinase: hydA (N9A08_09030).
Pantetheine => Pantetheine 4'-phosphate. ATP + Pantetheine <=> ADP + Pantetheine 4'-phosphate (R02971, EC 2.7.1.33). Catalysed by type I pantothenate kinase: coaA.
N-((R)-Pantothenoyl)-L-cysteine => (R)-4'-Phosphopantothenoyl-L-cysteine. ATP + N-((R)-Pantothenoyl)-L-cysteine <=> ADP + (R)-4'-Phosphopantothenoyl-L-cysteine (R04391, EC 2.7.1.33). Catalysed by type I pantothenate kinase: coaA.

## Modules complete in this genome
Valine/isoleucine biosynthesis, pyruvate => valine / 2-oxobutanoate => isoleucine (M00019)
Coenzyme A biosynthesis, pantothenate => CoA (M00120)
